A KEGG organism pathway
Organism: Andreesenella formicacetica (Prokaryotes > Bacteria > Clostridia > Andreesenella)
The steps and any description are KEGG's general ones. This genome's genes are matched to them by orthology.

Reactions:
- L-Tyrosine <=> 3-(4-Hydroxyphenyl)pyruvate. L-Tyrosine + 2-Oxoglutarate <=> 3-(4-Hydroxyphenyl)pyruvate + L-Glutamate (R00734, EC 2.6.1.1, 2.6.1.9). Catalysed by aspartate aminotransferase: BJL90_16090, BJL90_16190; histidinol-phosphate aminotransferase: BJL90_06380; aspartate aminotransferase: BJL90_02730.
- Prephenate => 3-(4-Hydroxyphenyl)pyruvate. Prephenate + NAD+ <=> 3-(4-Hydroxyphenyl)pyruvate + CO2 + NADH + H+ (R01728, EC 1.3.1.12). Catalysed by prephenate dehydrogenase: BJL90_07805.

This pathway is Novobiocin biosynthesis - Andreesenella formicacetica.
KEGG pathway cfm00401
Class: Metabolism > Biosynthesis of other secondary metabolites
